Protein neddylation in Poecilia latipinna

Class: Protein modification. Proteins placed by automatic annotation (unreviewed entries).

Other members. Genes: ENSPLAG00000008592.1 (A0A3B3U1D5), ENSPLAG00000009264.1 (A0A3B3U2Y7), ENSPLAG00000023013.1 (A0A3B3V0C0)
